EMBL GEMs Desulfococcus oleovorans Hxd3: Arginine and proline metabolism
Organism: Desulfococcus oleovorans Hxd3
21 reactions and 18 genes.
The model file names no subsystems; reactions are grouped by the subsystem or pathway that their identifiers have in BiGG, VMH, KEGG or MetaCyc, so a group may be only a fragment of its pathway.

1. 4-aminobutyrate transaminase (ABTA), EC 2.6.1.19
   4-Aminobutanoate + 2-Oxoglutarate → L-Glutamate + Succinic semialdehyde  (cytosol)
   Genes: WP_012174965.1

2. N-acetylglutamate synthase (ACGS), EC 2.3.1.1
   Acetyl-CoA + L-Glutamate → N-Acetyl-L-glutamate + CoA + H+  (cytosol)
   Genes: WP_012173563.1

3. Acetylglutamate kinase (ACGK), EC 2.7.2.8
   N-Acetyl-L-glutamate + ATP → N-Acetyl-L-glutamyl 5-phosphate + ADP  (cytosol)
   Genes: WP_012175910.1

4. N-acetyl-g-glutamyl-phosphate reductase (AGPR), EC 1.2.1.38
   N-Acetyl-L-glutamate 5-semialdehyde + NADP+ + Phosphate ⇌ N-Acetyl-L-glutamyl 5-phosphate + H+ + NADPH  (cytosol)
   Genes: WP_012175450.1

5. Acetylornithine transaminase (ACOTA), EC 2.6.1.11
   N2-Acetyl-L-ornithine + 2-Oxoglutarate ⇌ N-Acetyl-L-glutamate 5-semialdehyde + L-Glutamate  (cytosol)
   Genes: WP_012175909.1

6. Glutamate 5-kinase (GLU5K), EC 2.7.2.11
   ATP + L-Glutamate → ADP + L-Glutamate 5-phosphate  (cytosol)
   Genes: WP_012173518.1

7. Glutamate-5-semialdehyde dehydrogenase (G5SD), EC 1.2.1.41
   L-Glutamate 5-phosphate + H+ + NADPH → L-Glutamate 5-semialdehyde + NADP+ + Phosphate  (cytosol)
   Genes: WP_012173519.1

8. L-glutamate 5-semialdehyde dehydratase (spontaneous) (G5SADs)
   L-Glutamate 5-semialdehyde → 1-Pyrroline-5-carboxylate + H+ + H2O  (cytosol)
   Genes: none (spontaneous)

9. Pyrroline-5-carboxylate reductase (P5CR), EC 1.5.1.2
   1-Pyrroline-5-carboxylate + 2 H+ + NADPH → NADP+ + L-Proline  (cytosol)
   Genes: WP_012173558.1

10. Adenosylmethionine decarboxylase (ADMDC), EC 4.1.1.50
   S-Adenosyl-L-methionine + H+ → S-Adenosylmethioninamine + CO2  (cytosol)

11. Spermidine synthase (SPMS), EC 2.5.1.16
   S-Adenosylmethioninamine + Putrescine → 5-Methylthioadenosine + H+ + Spermidine  (cytosol)
   Genes: WP_012175846.1

12. 5  methylthioadenosine phosphorylase (MTAP), EC 2.4.2.28
   5-Methylthioadenosine + Phosphate → Adenine + 5-Methylthio-5-deoxy-D-ribose 1-phosphate  (cytosol)
   Genes: WP_012176033.1

13. 5-methylthioribose-1-phosphate isomerase (MTRI), EC 5.3.1.23
   5-Methylthio-5-deoxy-D-ribose 1-phosphate ⇌ 5-Methylthio-5-deoxy-D-ribulose 1-phosphate  (cytosol)
   Genes: WP_012174729.1

14. 5-Methylthio-5-deoxy-D-ribulose 1-phosphate dehydratase (MDRPD), EC 4.2.1.109
   5-Methylthio-5-deoxy-D-ribulose 1-phosphate → H2O + 2,3-diketo-5-methylthio-1-phosphopentane  (cytosol)

15. 2,3-diketo-5-methylthio-1-phosphopentane degradation reaction (DKMPPD)
   H2O + O2 + 2,3-diketo-5-methylthio-1-phosphopentane → Formate + 2 H+ + Phosphate + 2-keto-4-methylthiobutyrate  (cytosol)

16. Carbamoyl-phosphate synthase (glutamine-hydrolysing) (CBPS), EC 6.3.5.5
   2 ATP + L-Glutamine + H2O + Bicarbonate → 2 ADP + Carbamoyl phosphate + L-Glutamate + 2 H+ + Phosphate  (cytosol)
   Genes: (WP_012173549.1 and WP_012173550.1) or (WP_012173549.1 and WP_012174866.1)

17. Ornithine carbamoyltransferase (OCBT), EC 2.1.3.3
   Carbamoyl phosphate + Ornithine ⇌ L-Citrulline + H+ + Phosphate  (cytosol)
   Genes: WP_012175908.1

18. Argininosuccinate synthase (ARGSS), EC 6.3.4.5
   L-Aspartate + ATP + L-Citrulline → AMP + N(omega)-(L-Arginino)succinate + H+ + Diphosphate  (cytosol)
   Genes: WP_012175907.1

19. Argininosuccinate lyase (ARGSL), EC 4.3.2.1
   N(omega)-(L-Arginino)succinate ⇌ L-Arginine + Fumarate  (cytosol)
   Genes: WP_012175906.1

20. Ornithine transaminase (ORNTA), EC 2.6.1.13
   2-Oxoglutarate + Ornithine → L-Glutamate + L-Glutamate 5-semialdehyde  (cytosol)
   Genes: WP_083766530.1

21. Putrescine Transaminase (PTRCTA), EC 2.6.1.82
   2-Oxoglutarate + Putrescine → 4-Aminobutanal + L-Glutamate  (cytosol)
   Genes: WP_083766530.1

Genes: WP_012174965.1, WP_012175910.1, WP_012173563.1, WP_012175909.1, WP_012175450.1, WP_012175906.1, WP_012175907.1, WP_012173549.1, WP_012173550.1, WP_012174866.1, WP_012173519.1, WP_012173518.1, WP_012176033.1, WP_012174729.1, WP_012175908.1, WP_083766530.1, WP_012173558.1, WP_012175846.1